Protein modification > glycosylation > N-linked glycosylation > dolichol-phosphate biosynthesis > dolichol kinase (DOK)
Carpinus fangiana, MapMan bin assignment (PLAZA 5.0)

Identifier: 18.1.1.1.4
Parent bin: Protein modification > glycosylation > N-linked glycosylation > dolichol-phosphate biosynthesis

Genes assigned to this bin (2):
- Cfa010344
- Cfa026928
